One subsystem of EMBL GEMs Micromonospora purpureochromogenes DSM 43821, a genome-scale metabolic model of Micromonospora purpureochromogenes DSM 43821: 30 reactions and 21 genes.
The model file names no subsystems; reactions are grouped by the subsystem or pathway that their identifiers have in BiGG, VMH, KEGG or MetaCyc, so a group may be only a fragment of its pathway.

- Calcium [cytosol] + Sodium [periplasm] <-> Sodium [cytosol] + Calcium [periplasm]. Calcium / sodium antiporter (1:1), no gene assigned.
- Co2+ [cytosol] + H+ [periplasm] -> H+ [cytosol] + Co2+ [periplasm]. Cobalt (Co+2) transport out via proton antiport (periplasm), encoded by WP_088960972.1 or WP_088964479.1.
- Enterochelin + UDPglucose -> H+ + UDP + Enterobactin monoglycosylated in the cytosol. Glycosyl transferase, encoded by WP_088963047.1.
- UDPglucose + Enterobactin monoglycosylated -> H+ + UDP + Salmochelin-S4 in the cytosol. Glycosyl transferase, encoded by WP_088963047.1.
- Reduced FMN + Isethionic acid + O2 -> FMN + Glycolaldehyde + H+ + H2O + Sulfite in the cytosol. FMNH2-dependent monooxygenase (EC 1.14.14.5), encoded by WP_088961941.1.
- Reduced FMN + Methanesulfonate + O2 -> Formaldehyde + FMN + H+ + H2O + Sulfite in the cytosol. FMNH2-dependent monooxygenase (methanesulfonate) (EC 1.14.14.5), encoded by WP_088961941.1.
- Ethanesulfonate + Reduced FMN + O2 -> Acetaldehyde + FMN + H+ + H2O + Sulfite in the cytosol. FMNH2-dependent monooxygenase (ethanesulfonate), encoded by WP_088961941.1.
- Butanesulfonate + Reduced FMN + O2 -> Butanal + FMN + H+ + H2O + Sulfite in the cytosol. FMNH2-dependent monooxygenase (butanesulfonate) (EC 1.14.14.5), encoded by WP_088961941.1.
- Reduced FMN + O2 + Sulfoacetate -> FMN + Glyoxylate + H+ + H2O + Sulfite in the cytosol. FMNH2-dependent monooxygenase (sulfoacetate), encoded by WP_088961941.1.
- Enterochelin [periplasm] + H+ [periplasm] -> H+ [cytosol] + Enterochelin [extracellular space]. Enterochelin transport (secretion periplasm), no gene assigned.
- 2 H+ [cytosol] + Magnesium [periplasm] <-> Magnesium [cytosol] + 2 H+ [periplasm]. Magnesium (Mg+2) transport in/out via proton antiport (periplasm), no gene assigned.
- ATP [cytosol] + H2O [cytosol] + Magnesium [periplasm] -> ADP [cytosol] + H+ [cytosol] + Magnesium [cytosol] + Phosphate [cytosol]. Magnesium (Mg+2) ABC transporter (ubtake, periplasm) (EC 3.6.3.2), encoded by WP_088964891.1.
- Sodium [cytosol] + 2 H+ [periplasm] -> 2 H+ [cytosol] + Sodium [periplasm]. Sodium proton antiporter (H:NA is 2) (periplasm), encoded by WP_088961845.1.
- Sodium [cytosol] + H+ [periplasm] -> H+ [cytosol] + Sodium [periplasm]. Sodium transport out via proton antiport (cytoplasm to periplasm), encoded by WP_088961305.1 or WP_088964749.1.
- Ammonium [periplasm] <-> Ammonium [cytosol]. Ammonia reversible transport (periplasm), spontaneous (no gene).
- O2 [periplasm] <-> O2 [cytosol]. O2 transport via diffusion (periplasm), spontaneous (no gene).
- H+ [periplasm] + Phosphate [periplasm] <-> H+ [cytosol] + Phosphate [cytosol]. Phosphate reversible transport via symport (periplasm), encoded by WP_088960064.1.
- H+ [periplasm] + Salmochelin-S4 [periplasm] -> H+ [cytosol] + Salmochelin-S4 [extracellular space]. Salmochelin S4 transport secretion periplasm, no gene assigned.
- H+ [periplasm] + Sulfate [periplasm] -> H+ [cytosol] + Sulfate [cytosol]. Sulfate transport in via proton symport (periplasm to cytoplasm), encoded by WP_088963581.1.
- ATP [cytosol] + H2O [cytosol] + Fe2+ [periplasm] -> ADP [cytosol] + Fe2+ [cytosol] + H+ [cytosol] + Phosphate [cytosol]. Iron (II) transport via ABC system (periplasm), encoded by WP_088960748.1 or WP_088962041.1 or WP_088962161.1.
- Fe2+ [cytosol] + H+ [periplasm] -> H+ [cytosol] + Fe2+ [periplasm]. Iron (Fe+2) transport out via proton antiport (periplasm), encoded by WP_088960972.1.
- 4 Fe2+ + 4 H+ + O2 -> 4 Fe3+ + 2 H2O in the periplasm. Ferroxidase (EC 1.16.3.1), no gene assigned.
- H+ [periplasm] + Potassium [periplasm] -> H+ [cytosol] + Potassium [cytosol]. Potassium transport in via proton symport (periplasm), encoded by WP_088963320.1 or WP_088964141.1.
- Potassium [cytosol] + H+ [periplasm] -> H+ [cytosol] + Potassium [periplasm]. Potassium transport out via proton antiport (periplasm), encoded by WP_088961305.1 or WP_088964749.1.
- Mn2+ [cytosol] + H+ [periplasm] -> H+ [cytosol] + Mn2+ [periplasm]. Manganese (Mn+2) transport out via proton antiport (periplasm), encoded by WP_088960972.1 or WP_088964479.1.
- ATP [cytosol] + H2O [cytosol] + Mn2+ [periplasm] -> ADP [cytosol] + H+ [cytosol] + Mn2+ [cytosol] + Phosphate [cytosol]. Manganese Mn2 transport via ABC system periplasm (EC 3.6.3.35), encoded by WP_088960813.1 and WP_088960814.1 and WP_088964472.1.
- Nickel [cytosol] + H+ [periplasm] -> H+ [cytosol] + Nickel [periplasm]. Nickle (Ni+2) transport out via proton antiport (periplasm), encoded by WP_088960972.1 or WP_088964479.1.
- ATP [cytosol] + H2O [cytosol] + Nickel [periplasm] -> ADP [cytosol] + H+ [cytosol] + Nickel [cytosol] + Phosphate [cytosol]. Nickel transport via ABC system (uptake, periplasm) (EC 3.6.3.24), encoded by WP_088963658.1 and WP_088963659.1 and WP_088963661.1.
- Zinc [cytosol] + H+ [periplasm] -> H+ [cytosol] + Zinc [periplasm]. Zinc (Zn+2) transport out via proton antiport (periplasm), encoded by WP_088960972.1 or WP_088964479.1.
- ATP [cytosol] + H2O [cytosol] + Zinc [periplasm] -> ADP [cytosol] + H+ [cytosol] + Phosphate [cytosol] + Zinc [cytosol]. Zinc (Zn+2) transport via ABC system (periplasm) (EC 3.6.3.5), encoded by WP_088960813.1 and WP_088960814.1 and WP_088964472.1.

Genes: WP_088960972.1, WP_088964479.1, WP_088963047.1, WP_088961941.1, WP_088960748.1, WP_088962041.1, WP_088962161.1, WP_088963320.1, WP_088964141.1, WP_088961305.1, WP_088964749.1, WP_088964891.1, WP_088960813.1, WP_088960814.1, WP_088964472.1, WP_088961845.1, WP_088963658.1, WP_088963659.1, WP_088963661.1, WP_088960064.1, WP_088963581.1

Subsystem: Inorganic Ion Transport and Metabolism